Il36b
Organism: Rattus norvegicus

Receptors in cell-cell communication lists:
- Il1rap (Interleukin-1 receptor accessory protein): listed by ConnectomeDB2025; inferred from the human pair; PMID 14734551
- Il1rl2 (Interleukin-1 receptor-like 2): listed by ConnectomeDB2025; inferred from the human pair; PMID 14734551